EMBL GEMs Oenococcus kitaharae DSM 17330: Tyrosine metabolism
Organism: Oenococcus kitaharae DSM 17330
4 reactions.
The model file names no subsystems; reactions are grouped by the subsystem or pathway that their identifiers have in BiGG, VMH, KEGG or MetaCyc, so a group may be only a fragment of its pathway.

1. 4 Hydroxyphenylpyruvateoxygen oxidoreductase (34HPPOR), EC 1.13.11.27
   3-(4-Hydroxyphenyl)pyruvate + O2 => CO2 + Homogentisate  (cytosol)

2. Homogentisateoxygen 1 2 oxidoreductase  decyclizing (HGNTOR), EC 1.13.11.5
   O2 + Homogentisate => H+ + 4 Maleylacetoacetate  (cytosol)

3. Maleylacetoacetate isomerase (MACACI), EC 5.2.1.2
   4 Maleylacetoacetate => 4 Fumarylacetoacetate  (cytosol)

4. Fumarylacetoacetase (FUMAC), EC 3.7.1.2
   H2O + 4 Fumarylacetoacetate => Acetoacetate + Fumarate + H+  (cytosol)